Glycolysis in Corallincola holothuriorum

Class: Carbohydrate degradation. Proteins placed by automatic annotation (unreviewed entries).

Sub-pathway: D-glyceraldehyde 3-phosphate and glycerone phosphate from D-glucose
Step 2 of 4: glucose-6-phosphate isomerase (EC 5.3.1.9). Genes: pgi (DU002_04930, A0A368NPN0)
  alpha-D-glucose 6-phosphate = beta-D-fructose 6-phosphate [RHEA:11816]
Step 3 of 4: 6-phosphofructokinase (EC 2.7.1.11). Genes: pfkA (DU002_18095, A0A368N122)
  beta-D-fructose 6-phosphate + ATP = beta-D-fructose 1,6-bisphosphate + ADP + H(+) [RHEA:16109]
Step 4 of 4: fructose-bisphosphate aldolase (EC 4.1.2.13). Genes: DU002_14465 (A0A368N538)
  beta-D-fructose 1,6-bisphosphate = D-glyceraldehyde 3-phosphate + dihydroxyacetone phosphate [RHEA:14729]

Sub-pathway: D-glyceraldehyde 3-phosphate from glycerone phosphate
Step 1 of 1: triose-phosphate isomerase (EC 5.3.1.1). Genes: tpiA (DU002_18100, A0A368N2E5)
  D-glyceraldehyde 3-phosphate = dihydroxyacetone phosphate [RHEA:18585]

Sub-pathway: pyruvate from D-glyceraldehyde 3-phosphate
Step 2 of 5: phosphoglycerate kinase (EC 2.7.2.3). Genes: pgk (DU002_14460, A0A368N7T1)
  (2R)-3-phosphoglycerate + ATP = (2R)-3-phospho-glyceroyl phosphate + ADP [RHEA:14801]
Step 3 of 5: phosphoglycerate mutase (2,3-diphosphoglycerate-dependent) (EC 5.4.2.11); phosphoglycerate mutase (2,3-diphosphoglycerate-independent) (EC 5.4.2.12). Genes: gpmI (DU002_06480, A0A368NMT0)
  (2R)-2-phosphoglycerate = (2R)-3-phosphoglycerate [RHEA:15901]
Step 4 of 5: phosphopyruvate hydratase (EC 4.2.1.11). Genes: eno (DU002_05205, A0A368NQW2)
  (2R)-2-phosphoglycerate = phosphoenolpyruvate + H2O [RHEA:10164]
Step 5 of 5: pyruvate kinase (EC 2.7.1.40). Genes: DU002_11525 (A0A368NHE1), pyk (DU002_08845, A0A368NIU8)
  pyruvate + ATP = phosphoenolpyruvate + ADP + H(+) [RHEA:18157]
